Organism: Nelumbo nucifera

Inferred computationally, by protein orthology, from the curated rice pathway; names of forms and residue numbers follow that pathway's proteins.

Steps (the source gives no order):

1. Expression of XXT1
Outputs: Homologues of XXT1
Location: cell wall
Where:
  Homologues of XXT1 = any of NNU_04600-RA, NNU_07336-RA, NNU_05695-RA, NNU_14081-RA

2. Expression of CSLD1
Outputs: Homologues of CSLD3 - cellulose synthase-like protein D3 (LOC_OS08G25710.1)
Location: plasma membrane
Where:
  Homologues of CSLD3 - cellulose synthase-like protein D3 (LOC_OS08G25710.1) = any of NNU_24244-RA, NNU_18188-RA

3. Expression of FH1
Outputs: Homologues of FH1
Location: plasma membrane
Where:
  Homologues of FH1 = any of NNU_19334-RA, NNU_19335-RA, NNU_04590-RA

4. Expression of AUX1
Outputs: Homologues of AUX1
Location: plasma membrane
Where:
  Homologues of AUX1 = any of NNU_18563-RA, NNU_03787-RA

5. Expression of NOX3
Outputs: NNU_12411-RA
Location: plasma membrane

6. Expression of ABIL2
Outputs: Homologues of PP2C-like
Location: cytosol
Where:
  Homologues of PP2C-like = any of NNU_20751-RA, NNU_11894-RA

Members (14): NNU_03787-RA, NNU_04590-RA, NNU_04600-RA, NNU_05695-RA, NNU_07336-RA, NNU_11894-RA, NNU_12411-RA, NNU_14081-RA, NNU_18188-RA, NNU_18563-RA, NNU_19334-RA, NNU_19335-RA, NNU_20751-RA, NNU_24244-RA

Name of the pathway: Development of root hair
Plant Reactome R-NNU-9639861; GO: root hair cell development (GO:0080147)

Parent pathway: Root structure development